Organism: Eucalyptus grandis
Source: MapMan bin assignment (PLAZA 5.0)

Genes assigned to this bin (3):
- LOC104418373 (pentatricopeptide repeat-containing protein At3g49710)
- LOC104418417 (pentatricopeptide repeat-containing protein At3g49740)
- LOC104419463 (pentatricopeptide repeat-containing protein At3g02330, mitochondrial)

MapMan bin: RNA processing > organelle machinery > RNA modification > C-to-U RNA editing > PPR-type RNA editing factor activities > RNA editing factor (MEF13)
Identifier: 16.11.3.3.4.11
Parent bin: RNA processing > organelle machinery > RNA modification > C-to-U RNA editing > PPR-type RNA editing factor activities
